Organism: Hordeum vulgare
Source: MapMan bin assignment (PLAZA 5.0)

Component SecA1 (1):
Horvu_MOREX_3H01G263100

Component SecY1 (1):
Horvu_MOREX_5H01G274500

Component SecE1 (1):
Horvu_MOREX_2H01G397300

MapMan bin: Protein translocation > chloroplast > thylakoid membrane Sec1 translocation system
Identifier: 23.1.5
Parent bin: Protein translocation > chloroplast
Child terms with annotated genes: Protein translocation > chloroplast > thylakoid membrane Sec1 translocation system > component SecA1 (1); Protein translocation > chloroplast > thylakoid membrane Sec1 translocation system > component SecY1 (1); Protein translocation > chloroplast > thylakoid membrane Sec1 translocation system > component SecE1 (1)
